L-arabinose degradation via L-ribulose in Bifidobacterium samirii

Class: Carbohydrate degradation. Proteins placed by automatic annotation (unreviewed entries).

Sub-pathway: D-xylulose 5-phosphate from L-arabinose (bacterial route)
Step 1 of 3: L-arabinose isomerase (EC 5.3.1.4). Genes: araA (D2E24_1353, A0A430FR80)
  beta-L-arabinopyranose = L-ribulose [RHEA:14821]
